# Photosynthesis > photophosphorylation > photosystem II > assembly > assembly factor (HCF136)

Organism: Oryza sativa ssp. japonica
Source: MapMan bin assignment (PLAZA 5.0)

Genes assigned to this bin (1):
- LOC107275792 (photosystem II stability/assembly factor HCF136, chloroplastic)

Identifier: 1.1.1.3.5
Parent bin: Photosynthesis > photophosphorylation > photosystem II > assembly
